Protein biosynthesis > ribosome biogenesis > large ribosomal subunit (LSU) > LSU proteome > component RPL24
Utricularia gibba, MapMan bin assignment (PLAZA 5.0)

Identifier: 17.1.2.1.25
Parent bin: Protein biosynthesis > ribosome biogenesis > large ribosomal subunit (LSU) > LSU proteome

Genes assigned to this bin (1):
- unitig_46.g18040
